Phytohormone action > gibberellin > perception and signal transduction
Fragaria vesca, MapMan bin assignment (PLAZA 5.0)

Identifier: 11.6.2
Parent bin: Phytohormone action > gibberellin
Child terms with annotated genes: Phytohormone action > gibberellin > perception and signal transduction > receptor protein (GID1) (3); Phytohormone action > gibberellin > perception and signal transduction > signal transducer (DELLA) (3); Phytohormone action > gibberellin > perception and signal transduction > substrate adaptor of SCF ubiquitin ligase (SLY) (3)

Phytohormone action > gibberellin > perception and signal transduction > receptor protein (GID1) (3):
- FvH4_3g11720
- FvH4_6g04960
- FvH4_2g24370

Phytohormone action > gibberellin > perception and signal transduction > signal transducer (DELLA) (3):
- FvH4_4g34110
- FvH4_1g04080
- FvH4_6g53920

Phytohormone action > gibberellin > perception and signal transduction > substrate adaptor of SCF ubiquitin ligase (SLY) (3):
- FvH4_2g33690
- FvH4_2g23740
- FvH4_6g40870
